Novobiocin biosynthesis - Halobacillus litoralis
KEGG pathway hli00401
Organism: Halobacillus litoralis (Prokaryotes > Bacteria > Bacilli > Halobacillus)
Genes are placed on KEGG's reference pathway by orthology. The organism may not use every step.
Class: Metabolism > Biosynthesis of other secondary metabolites

Reactions
L-Tyrosine <=> 3-(4-Hydroxyphenyl)pyruvate. L-Tyrosine + 2-Oxoglutarate <=> 3-(4-Hydroxyphenyl)pyruvate + L-Glutamate (R00734, EC 2.6.1.1, 2.6.1.9). Catalysed by aspartate aminotransferase: HLI_00635; histidinol-phosphate aminotransferase: HLI_00500, HLI_19700.
Prephenate => 3-(4-Hydroxyphenyl)pyruvate. Prephenate + NAD+ <=> 3-(4-Hydroxyphenyl)pyruvate + CO2 + NADH + H+ (R01728, EC 1.3.1.12). Catalysed by prephenate dehydrogenase: HLI_00505.
